KEGG_ACETOLACTATE_SYNTHASE_I/III_SMALL_SUBUNIT
Populus trichocarpa, PlantGSEA

acetolactate synthase I/III small subunit

Genes (2):
- Potri.007G142300
- Potri.008G078800
